Organism: Rattus norvegicus (translated from human by orthology)
Evidence: text mining, prediction, high-throughput screens or automatic expansion of pathway diagrams; not curated as such by hand

Text-mined or predicted regulation:
- Ppp1r1b (Protein phosphatase 1 regulatory subunit 1B) acts on [this gene product] [Sparser; PMID 22952905]
- Transcription factors without a cited paper, each regulates transcription of [this gene product]: Fos [HOCOMOCO, PAZAR, DoRothEA confidence C]; Foxa1, Tfap2c [PAZAR, DoRothEA confidence D]

Target: Cfp
Identifier: A6JZQ8